Pathway: Caprolactam degradation - Acinetobacter wanghuae
KEGG pathway awg00930
Organism: Acinetobacter wanghuae (Prokaryotes > Bacteria > other Gammaproteobacteria > Acinetobacter)
Projected from a reference pathway through KEGG orthologs, so not all of it need apply to this organism.
Class: Metabolism > Xenobiotics biodegradation and metabolism

Reactions:
  5-Carboxy-2-pentenoyl-CoA => (3S)-3-Hydroxyadipyl-CoA. 5-Carboxy-2-pentenoyl-CoA + H2O <=> (3S)-3-Hydroxyadipyl-CoA (R06942, EC 4.2.1.17). Catalysed by 3-hydroxyacyl-CoA dehydrogenase / enoyl-CoA hydratase / 3-hydroxybutyryl-CoA epimerase: GFH30_10405; 3-hydroxyacyl-CoA dehydrogenase / enoyl-CoA hydratase / 3-hydroxybutyryl-CoA epimerase / enoyl-CoA isomerase: fadB (GFH30_01150).
  (3S)-3-Hydroxyadipyl-CoA => 3-Oxoadipyl-CoA. (3S)-3-Hydroxyadipyl-CoA + NAD+ <=> 3-Oxoadipyl-CoA + NADH + H+ (R06941, EC 1.1.1.35). Catalysed by 3-hydroxyacyl-CoA dehydrogenase / enoyl-CoA hydratase / 3-hydroxybutyryl-CoA epimerase: GFH30_10405; 3-hydroxyacyl-CoA dehydrogenase / enoyl-CoA hydratase / 3-hydroxybutyryl-CoA epimerase / enoyl-CoA isomerase: fadB.
  Cyclohexane => Cyclohexanol. Cyclohexane + Oxygen + NADH + H+ <=> Cyclohexanol + NAD+ + H2O (R06945, EC 1.14.15.3). Catalysed by alkane 1-monooxygenase: GFH30_06870.
